UDP-alpha-D-glucuronate biosynthesis in Candidatus Phaeomarinibacter ectocarpi

Class: Nucleotide-sugar biosynthesis. Proteins placed by automatic annotation (unreviewed entries).

Sub-pathway: UDP-alpha-D-glucuronate from UDP-alpha-D-glucose
Step 1 of 1: UDP-glucose 6-dehydrogenase (EC 1.1.1.22). Genes: BN1012_Phect834 (X5M7D5), BN1012_Phect1098 (X5MCL6)
  UDP-alpha-D-glucose + 2 NAD(+) + H2O = UDP-alpha-D-glucuronate + 2 NADH + 3 H(+) [RHEA:23596]
